MapMan bin: Protein modification > glycosylation > N-linked glycosylation > complex N-glycan maturation > alpha-1,3-fucosyltransferase
Species: Glycine max
Database: MapMan bin assignment (PLAZA 5.0)
Identifier: 18.1.1.6.8
Parent bin: Protein modification > glycosylation > N-linked glycosylation > complex N-glycan maturation

Genes assigned to this bin (2):
- LOC100776065 (glycoprotein 3-alpha-L-fucosyltransferase A)
- LOC100792811 (glycoprotein 3-alpha-L-fucosyltransferase A)
